Flp/Tad pili in Psychroserpens ponticola MSW6

Genome GCF_023556315.2 (Bacteroidota); 1 of 12 orthologous groups present.

- TadD, Flp/Tad pilus assembly pilotin TadD, contains TPR repeats (COG5010): MUN68_RS00140 (WP_249996316.1, 592 aa), MUN68_RS07610 (WP_249994667.1, 495 aa), MUN68_RS08320 (WP_249997555.1, 167 aa), MUN68_RS09130 (WP_249997491.1, 204 aa), MUN68_RS09890 (WP_249997150.1, 421 aa), MUN68_RS14935 (WP_249993438.1, 378 aa)
Not found in this genome: CpaA (COG4960), CpaB (COG3745), CpaC (COG4964), CpaE (COG4963), CpaF (COG4962), Flp (COG3847), RcpB (COG6008), TadB (COG4965), TadC (COG2064), TadE (COG4961), TadF (COG6007)
